Organism: Streptomyces buecherae. Proteins placed by automatic annotation (unreviewed entries).

Other members. Genes: rfbD (HUT08_04555, A0A7H8N3B9)

Pathway: dTDP-L-rhamnose biosynthesis (carbohydrate biosynthesis) in Streptomyces buecherae.
